Mycobactin biosynthesis in Sphaerimonospora thailandensis

Class: Siderophore biosynthesis. Proteins placed by automatic annotation (unreviewed entries).

Other members. Genes: Mth01_37830 (A0A8J3RAY7), Mth01_37740 (A0A8J3W184)
